Organism: Beta vulgaris subsp. vulgaris
Source: MapMan bin assignment (MapMan store resource 534)

Scaffold protein (1):
bv6_139130_pdzj

Scaffold protein (3):
bv5_122570_rchn, bv8_198390_oafh, bv5_109880_gami

Scaffold protein (1):
bv8_195930_sasq

MapMan bin: Coenzyme metabolism > iron-sulfur cluster assembly machinery > plastidial SUF system > transfer phase
Identifier: 7.11.1.2
Parent bin: Coenzyme metabolism > iron-sulfur cluster assembly machinery > plastidial SUF system
Child terms with annotated genes: Coenzyme metabolism > iron-sulfur cluster assembly machinery > plastidial SUF system > transfer phase > scaffold protein (SUF-A) (1); Coenzyme metabolism > iron-sulfur cluster assembly machinery > plastidial SUF system > transfer phase > scaffold protein (NFU1/2/3) (3); Coenzyme metabolism > iron-sulfur cluster assembly machinery > plastidial SUF system > transfer phase > scaffold protein (HCF101) (1)
